A KEGG organism pathway
Organism: Streptomyces broussonetiae (Prokaryotes > Bacteria > Actinomycetota > Streptomyces)
Derived from the reference map by orthology, which does not show that the pathway is active here.
Only part of this genome's gene assignments is listed here.

Reactions:
Anthranilate => Anthraniloyl-CoA. ATP + Anthranilate + CoA <=> AMP + Diphosphate + Anthraniloyl-CoA (R00982, EC 6.2.1.32). Catalysed by 2-aminobenzoate-CoA ligase: GQF42_32410.
4-Hydroxybenzaldehyde => 4-Hydroxybenzoate. 4-Hydroxybenzaldehyde + NAD+ + H2O <=> 4-Hydroxybenzoate + NADH + H+ (R01293, EC 1.2.1.28). Catalysed by benzaldehyde dehydrogenase (NAD): GQF42_04390.
Parathion => Paraoxon. Parathion + [Reduced NADPH---hemoprotein reductase] + Oxygen <=> Paraoxon + [Oxidized NADPH---hemoprotein reductase] + Sulfur + H2O (R05259, EC 1.14.14.1). Catalysed by cytochrome P450 / NADPH-cytochrome P450 reductase: GQF42_33910, GQF42_35155, GQF42_39140.
Benzaldehyde => Benzoate. Benzaldehyde + NAD+ + H2O <=> Benzoate + NADH + H+ (R01419, EC 1.2.1.28). Catalysed by benzaldehyde dehydrogenase (NAD): GQF42_04390.
Phenol => 4-Hydroxybenzoate. 4-Hydroxybenzoate <=> Phenol + CO2 (R01238, EC 4.1.1.61). Catalysed by flavin prenyltransferase: GQF42_01315, GQF42_01330, GQF42_01340, GQF42_25410, GQF42_40260.
Crotonoyl-CoA => (S)-3-Hydroxybutanoyl-CoA. (S)-3-Hydroxybutanoyl-CoA <=> Crotonoyl-CoA + H2O (R03026, EC 4.2.1.17). Catalysed by enoyl-CoA hydratase: GQF42_29850.

This pathway is Aminobenzoate degradation - Streptomyces broussonetiae.
KEGG pathway sbro00627
Class: Metabolism > Xenobiotics biodegradation and metabolism
